Organism: Bos taurus
EC: 3.9.1.3

## Function
Exhibits phosphohistidine phosphatase activity.

## Reactions catalysed
β-D-Fructose 2-phosphate + Water => D-Fructose + Phosphoric acid

Enzyme or complex: 14 kDa phosphohistidine phosphatase (PHPT1, UniProt Q32PA4)